2-deoxy-D-ribose 1-phosphate degradation in Algoriphagus zhangzhouensis

Class: Carbohydrate degradation. Proteins placed by automatic annotation (unreviewed entries).

Sub-pathway: D-glyceraldehyde 3-phosphate and acetaldehyde from 2-deoxy-alpha-D-ribose 1-phosphate
Step 2 of 2: deoxyribose-phosphate aldolase (EC 4.1.2.4). Genes: deoC (SAMN04488108_1582, A0A1M7ZA75)
  2-deoxy-D-ribose 5-phosphate = D-glyceraldehyde 3-phosphate + acetaldehyde [RHEA:12821]
